One subsystem of AGORA2 Haemophilus pittmaniae HK 85, a genome-scale metabolic model of Haemophilus pittmaniae HK 85, version 2.01: 18 reactions and 11 genes.
Reactions are grouped by the subsystem they have in other AGORA2 strains.

reaction | equation | compartment | EC | gene rule | PMID
4-amino-4-deoxychorismate synthase | chorismate + L-glutamine → 4-amino-4-deoxychorismate + L-glutamate | cytoplasm | 2.6.1.85 | HMPREF9952_RS03550 or HMPREF9952_RS10230 or HMPREF9952_RS03555 | -
4-aminobenzoate synthase | 4-amino-4-deoxychorismate → 4-Aminobenzoate + H+ + Pyruvate | cytoplasm | 4.1.3.38 | HMPREF9952_RS03560 | -
dihydropteroate synthase | 2-Amino-4-hydroxy-6-hydroxymethyl-7,8-dihydropteridine + 4-Aminobenzoate → Dihydropteroate + H2O | cytoplasm | 2.5.1.15 | HMPREF9952_RS00125 | -
dihydrofolate synthase | ATP + Dihydropteroate + L-glutamate → ADP + 7,8-Dihydrofolate + H+ + phosphate | cytoplasm | 6.3.2.12 | HMPREF9952_RS09080 and HMPREF9952_RS09080 | -
dihydrofolate reductase | 7,8-Dihydrofolate + NADP+ ⇌ Folate + NADPH | cytoplasm | 1.5.1.3 | HMPREF9952_RS01035 | -
Dihydrofolate Reductase | 7,8-Dihydrofolate + H+ + NADPH ⇌ NADP+ + 5,6,7,8-Tetrahydrofolate | cytoplasm | 1.5.1.3 | HMPREF9952_RS01035 | -
TetrahydrofolateL-glutamate gamma-ligase (ADP-forming) | ATP + L-glutamate + 5,6,7,8-Tetrahydrofolate → ADP + H+ + phosphate + Tetrahydrofolyl-[Glu](2) | cytoplasm | 6.3.2.17 | HMPREF9952_RS09080 and HMPREF9952_RS09080 | -
dihydropteroate synthase | 2-Amino-4-hydroxy-6-hydroxymethyl-7,8-dihydropteridine diphosphate + 4-Aminobenzoate → Dihydropteroate + Diphosphate | cytoplasm | 2.5.1.15 | HMPREF9952_RS00125 | -
Folylpolyglutamate Synthetase (10Fthf) | 10-Formyltetrahydrofolate + ATP + 4 L-glutamate → 10-formyltetrahydrofolate-[Glu](5) + ADP + 3 H2O + H+ + phosphate | cytoplasm | 6.3.2.17 | HMPREF9952_RS09080 and HMPREF9952_RS09080 | -
dihydroneopterin aldolase | Dihydroneopterin → 2-Amino-4-hydroxy-6-hydroxymethyl-7,8-dihydropteridine + glycolaldehyde | cytoplasm | 4.1.2.25 | HMPREF9952_RS01225 | -
methylenetetrahydrofolate reductase NADPH2 | 5-Methyltetrahydrofolate + NADP+ ⇌ 2 H+ + 5,10-Methylenetetrahydrofolate + NADPH | cytoplasm | 1.5.1.20 | - | -
Methylenetetrahydrofolate Dehydrogenase (NADP) | 5,10-Methylenetetrahydrofolate + NADP+ ⇌ 5,10-Methenyltetrahydrofolate + NADPH | cytoplasm | 1.5.1.5 | HMPREF9952_RS01020 and HMPREF9952_RS01020 | -
Methenyltetrahydrofolate Cyclohydrolase | H2O + 5,10-Methenyltetrahydrofolate ⇌ 10-Formyltetrahydrofolate + H+ | cytoplasm | 3.5.4.9 | HMPREF9952_RS01020 and HMPREF9952_RS01020 | -
formyltetrahydrofolate deformylase | 10-Formyltetrahydrofolate + H2O → Formate + H+ + 5,6,7,8-Tetrahydrofolate | cytoplasm | 3.5.1.10 | HMPREF9952_RS07925 | -
GTP 7, 8-8, 9-Dihydrolase | GTP + H2O → Formamidopyrimidine nucleoside triphosphate | cytoplasm | 3.5.4.16 | HMPREF9952_RS00255 | -
Formamidopyrimidine Nucleoside Triphosphate 7, 8-8, 9-Dihydrolase | Formamidopyrimidine nucleoside triphosphate + H2O → 2,5-Diaminopyrimidine nucleoside triphosphate + Formate + H+ | cytoplasm | 3.5.4.16 | HMPREF9952_RS00255 | -
GTP 7, 8-8, 9-Dihydrolase | 2,5-Diaminopyrimidine nucleoside triphosphate → 2,5-Diamino-6-(5-triphosphoryl-3,4-trihydroxy-2-oxopentyl)- amino-4-oxopyrimidine | cytoplasm | 3.5.4.16 | HMPREF9952_RS00255 | -
2-Amino-4-Hydroxy-6- (Erythro-1, 2, 3-Trihydroxypropyl) Dihydropteridine Triphosphate 7, 8-8, 9-Dihydrolase | 7,8-dihydroneopterin 3-triphosphate(4-) + H2O → 2,5-Diamino-6-(5-triphosphoryl-3,4-trihydroxy-2-oxopentyl)- amino-4-oxopyrimidine | cytoplasm | 3.5.4.16 | HMPREF9952_RS00255 | -

Subsystem: Folate metabolism